Target: Cep295
Organism: Mus musculus (translated from human by orthology)
Evidence: text mining, prediction, high-throughput screens or automatic expansion of pathway diagrams; not curated as such by hand
Identifier: A0A1N9NPH8

Text-mined or predicted regulation:
1. Transcription factors without a cited paper, each regulates transcription of Cep295: Ctcf, Esr1, Ets1, Foxa1, Gata2, Hnf4a, Mitf, Sox2, Spi1, Stat1, Tal1, Tfap2c [PAZAR, DoRothEA confidence D]; E2f1, E2f6 [ENCODE-proximal]; E2f4 [ENCODE-proximal, PAZAR, DoRothEA confidence D]; Glyr1, Hmbox1 [ReMap, DoRothEA confidence D]